EFR3A: predicted functional interactions
Reactome functional interaction network. Organism: Homo sapiens.

EFR3A has a predicted functional interaction (classifier score) with PI4KA (0.91).